L-leucine biosynthesis in Phyllobacterium endophyticum

Class: Amino-acid biosynthesis. Proteins placed by automatic annotation (unreviewed entries).

Sub-pathway: L-leucine from 3-methyl-2-oxobutanoate
Step 1 of 4: 2-isopropylmalate synthase (EC 2.3.3.13). Genes: leuA (CU100_21380, A0A2P7APZ2)
  3-methyl-2-oxobutanoate + acetyl-CoA + H2O = (2S)-2-isopropylmalate + CoA + H(+) [RHEA:21524]
Step 2 of 4: 3-isopropylmalate dehydratase (EC 4.2.1.33). Genes: leuC (CU100_01185, A0A2P7AYZ4), leuD (CU100_01440, A0A2P7AZ51)
  (2R,3S)-3-isopropylmalate = (2S)-2-isopropylmalate [RHEA:32287]
Step 3 of 4: 3-isopropylmalate dehydrogenase (EC 1.1.1.85). Genes: leuB (CU100_01435, A0A2P7AZ49)
  (2R,3S)-3-isopropylmalate + NAD(+) = 4-methyl-2-oxopentanoate + CO2 + NADH [RHEA:32271]
Step 4 of 4: branched-chain-amino-acid transaminase (EC 2.6.1.42). Genes: ilvE (CU100_21155, A0A2P7APJ5)
  L-leucine + 2-oxoglutarate = 4-methyl-2-oxopentanoate + L-glutamate [RHEA:18321]
  L-isoleucine + 2-oxoglutarate = (S)-3-methyl-2-oxopentanoate + L-glutamate [RHEA:24801]
  L-valine + 2-oxoglutarate = 3-methyl-2-oxobutanoate + L-glutamate [RHEA:24813]
